Hivep3
Organism: Rattus norvegicus (translated from human by orthology)
Identifier: D3ZRB5

Regulation collected from pathway and interaction resources:
- Signalling regulators without a cited paper, each activates Hivep3: Bcl11b [Wang]
- Signalling regulators without a cited paper, each inhibits Hivep3: Defb4, Defb5, Hnrnpul1 [Wang]
- E2f4 regulates transcription of Hivep3 [HTRIdb; PMID 17531812]
- Foxp3 regulates transcription of Hivep3 [HTRIdb; PMID 20554955]
- Nr1i2 (Nuclear receptor subfamily 1 group I member 2) induces transcription of Hivep3 [HTRI, HTRIdb, DoRothEA confidence D; PMID 19129222]
- Tal1 regulates transcription of Hivep3 [HOCOMOCO, PAZAR, ReMap, DoRothEA confidence B; PMID 21795385]
- Trim28 (Transcription intermediary factor 1-beta) regulates transcription of Hivep3 [PAZAR; PMID 17542650]
- Binding partners, no direction known: Fhl1 [Cui2007, HPRD, Lit-BM-17, Wang; PMID 14999091]; Traf1 [HPRD, SPIKE; PMID 11804591, 16713569]; Traf2 [HPRD, SPIKE; PMID 11804591, 16713569]